Organism: Petunia axillaris
Source: MapMan bin assignment (PLAZA 5.0)

Genes assigned to this bin (1):
- Peaxi162Scf00287g00141

MapMan bin: Chromatin organisation > post-translational histone modification > histone lysine methylation > AOD group histone demethylase activities > lysine-specific demethylase (LDL3)
Identifier: 12.3.3.7.2
Parent bin: Chromatin organisation > post-translational histone modification > histone lysine methylation > AOD group histone demethylase activities
